Glycerophospholipid metabolism in Sphingopyxis sp. 113P3
Subsystem of KBase model GCF_001278035.1, a genome-scale metabolic model of Sphingopyxis sp. 113P3. It holds 92 reactions and 20 genes.
The model file names no subsystems; reactions are grouped by the subsystem or pathway that their identifiers have in BiGG, VMH, KEGG or MetaCyc, so a group may be only a fragment of its pathway.

1. Lysophospholipase L1 (2-acylglycerophosphoethanolamine, n-C16:1) (periplasm), EC 3.1.1.5
   H2O + 1-Acyl-sn-glycero-3-phosphoethanolamine hexadec-9-enoyl ⇌ H+ + Glycerophosphoethanolamine + hexadecenoate  (cytosol)
   Genes: LH20_RS09485 and LH20_RS22400 and LH20_RS13600

2. Lysophospholipase L2 (2-acylglycerophosphoethanolamine, n-C12:0), EC 3.1.1.5
   H2O + 2-Acyl-sn-glycero-3-phosphoethanolamine dodecanoyl ⇌ H+ + Glycerophosphoethanolamine + ddca  (cytosol)
   Genes: LH20_RS09485 and LH20_RS22400 and LH20_RS13600

3. Lysophospholipase L1 (2-acylglycerophosphoethanolamine, n-C18:1) (periplasm), EC 3.1.1.5
   H2O + L-2-Lysophosphatidylethanolamine ⇌ H+ + Glycerophosphoethanolamine + octadecenoate  (cytosol)
   Genes: LH20_RS09485 and LH20_RS22400 and LH20_RS13600

4. Lysophospholipase L2 (2-acylglycerophosphoethanolamine, n-C16:0), EC 3.1.1.5
   H2O + 2-Acyl-sn-glycero-3-phosphoethanolamine (n-C16:0) ⇌ H+ + Palmitate + Glycerophosphoethanolamine  (cytosol)
   Genes: LH20_RS09485 and LH20_RS22400 and LH20_RS13600

5. Lysophospholipase L1 (2-acylglycerophosphotidate, n-C16:0) (periplasm), EC 3.1.1.5
   H2O + 1-hexadecanoyl-sn-glycerol 3-phosphate ⇌ 2 H+ + Glycerol-3-phosphate + Palmitate  (cytosol)
   Genes: LH20_RS09485 and LH20_RS22400 and LH20_RS13600

6. Lysophospholipase L2 (2-acylglycerophosphotidate, n-C12:0), EC 3.1.1.5
   H2O + 2-dodecanoyl-sn-glycerol 3-phosphate ⇌ 2 H+ + Glycerol-3-phosphate + ddca  (cytosol)
   Genes: LH20_RS09485 and LH20_RS22400 and LH20_RS13600

7. Lysophospholipase L1 (2-acylglycerophosphotidate, n-C12:0) (periplasm), EC 3.1.1.5
   H2O + 1-dodecanoyl-sn-glycerol 3-phosphate ⇌ H+ + Glycerol-3-phosphate + ddca  (cytosol)
   Genes: LH20_RS09485 and LH20_RS22400 and LH20_RS13600

8. Lysophospholipase L2 (2-acylglycerophosphotidate, n-C18:1), EC 3.1.1.5
   H2O + 2-octadec-11-enoyl-sn-glycerol 3-phosphate ⇌ 2 H+ + Glycerol-3-phosphate + octadecenoate  (cytosol)
   Genes: LH20_RS09485 and LH20_RS22400 and LH20_RS13600

9. Lysophospholipase L1 (2-acylglycerophosphotidate, n-C18:1) (periplasm), EC 3.1.1.5
   H2O + 1-octadec-11-enoyl-sn-glycerol 3-phosphate ⇌ 2 H+ + Glycerol-3-phosphate + octadecenoate  (cytosol)
   Genes: LH20_RS09485 and LH20_RS22400 and LH20_RS13600

10. sn-Glycerol-3-phosphate:NADP+ 2-oxidoreductase, EC 1.1.1.94
   NADP + Glycerol-3-phosphate ⇌ NADPH + H+ + Glycerone-phosphate  (cytosol)
   Genes: LH20_RS20475 and LH20_RS13590
   KEGG R00844

11. sn-Glycerol-3-phosphate:NAD+ 2-oxidoreductase, EC 1.1.1.8, 1.1.1.94
   NAD + Glycerol-3-phosphate ⇌ NADH + H+ + Glycerone-phosphate  (cytosol)
   Genes: LH20_RS20475 and LH20_RS13590
   KEGG R00842

12. sn-Glycerol-3-phosphate:(acceptor) 2-oxidoreductase, EC 1.1.5.3, 1.1.99.5
   FAD + H+ + Glycerol-3-phosphate ⇌ Glycerone-phosphate + FADH2  (cytosol)
   Genes: LH20_RS04245
   KEGG R00848

13. glycerol-3-phosphate acyltransferase (C18:0), EC 2.3.1.15
   H+ + Glycerol-3-phosphate + Octadecanoyl-ACP → ACP + 1-octadecanoyl-sn-glycerol 3-phosphate  (cytosol)
   Genes: LH20_RS13615 or (LH20_RS09275 and LH20_RS11380)

14. Lysophospholipase L1 (2-acylglycerophosphotidate, n-C18:0) (periplasm), EC 3.1.1.5
   H2O + 1-octadecanoyl-sn-glycerol 3-phosphate ⇌ H+ + Glycerol-3-phosphate + ocdca  (cytosol)
   Genes: LH20_RS09485 and LH20_RS22400 and LH20_RS13600

15. Phosphatidylglycerol synthase (n-C16:0), EC 2.7.8.5
   Glycerol-3-phosphate + CDP-1,2-dihexadecanoylglycerol ⇌ CMP + Phosphatidylglycerophosphate dihexadecanoyl  (cytosol)
   Genes: LH20_RS09605

16. Phosphatidylglycerol synthase (n-C18:1), EC 2.7.8.5
   Glycerol-3-phosphate + CDP-1,2-dioctadec-11-enoylglycerol ⇌ CMP + Phosphatidylglycerophosphate dioctadec-11-enoyl  (cytosol)
   Genes: LH20_RS09605

17. Lysophospholipase L2 (2-acylglycerophosphotidate, n-C18:0), EC 3.1.1.5
   H2O + 2-octadecanoyl-sn-glycerol 3-phosphate ⇌ 2 H+ + Glycerol-3-phosphate + ocdca  (cytosol)
   Genes: LH20_RS09485 and LH20_RS22400 and LH20_RS13600

18. Lysophospholipase L2 (2-acylglycerophosphotidate, n-C16:1), EC 3.1.1.5
   H2O + 2-hexadec-9-enoyl-sn-glycerol 3-phosphate ⇌ 2 H+ + Glycerol-3-phosphate + hexadecenoate  (cytosol)
   Genes: LH20_RS09485 and LH20_RS22400 and LH20_RS13600

19. glycerol-3-phosphate acyltransferase (C12:0), EC 2.3.1.15
   Glycerol-3-phosphate + Dodecanoyl-ACP → ACP + 1-dodecanoyl-sn-glycerol 3-phosphate  (cytosol)
   Genes: LH20_RS13615 or (LH20_RS09275 and LH20_RS11380)

20. 1-tetradecanoyl-sn-glycerol 3-phosphate O-acyltransferase (n-C12:0), EC 2.3.1.51
   H+ + Dodecanoyl-ACP + 1-dodecanoyl-sn-glycerol 3-phosphate → ACP + 1,2-didodecanoyl-sn-glycerol 3-phosphate  (cytosol)
   Genes: LH20_RS20405 and LH20_RS13620 and LH20_RS09175

21. CDP-diacylglycerol synthetase (n-C12:0), EC 2.7.7.41
   CTP + 1,2-didodecanoyl-sn-glycerol 3-phosphate ⇌ PPi + H+ + CDP-1,2-didodecanoylglycerol  (cytosol)
   Genes: LH20_RS13695

22. Phosphatidylserine syntase (n-C12:0), EC 2.7.8.8
   L-Serine + CDP-1,2-didodecanoylglycerol → CMP + 2 H+ + phosphatidylserine didodecanoyl  (cytosol)
   Genes: LH20_RS13730

23. Phosphatidylserine decarboxylase (n-C12:0), EC 4.1.1.65
   2 H+ + phosphatidylserine didodecanoyl ⇌ CO2 + phosphatidylethanolamine didodecanoyl  (cytosol)
   Genes: LH20_RS13735

24. Phosphatidylglycerol synthase (n-C12:0), EC 2.7.8.5
   Glycerol-3-phosphate + CDP-1,2-didodecanoylglycerol ⇌ CMP + Phosphatidylglycerophosphate didodecanoyl  (cytosol)
   Genes: LH20_RS09605

25. Phosphatidylglycerol synthase (n-C18:0), EC 2.7.8.5
   Glycerol-3-phosphate + CDP-1,2-dioctadecanoylglycerol ⇌ CMP + Phosphatidylglycerophosphate dioctadecanoyl  (cytosol)
   Genes: LH20_RS09605

26. phosphatidylglycerol phosphate phosphatase (n-C18:0), EC 3.1.3.27
   H2O + Phosphatidylglycerophosphate dioctadecanoyl → Phosphate + H+ + Phosphatidylglycerol dioctadecanoyl  (cytosol)

27. Lysophospholipase L2 (2-acylglycerophosphotidate, n-C16:0), EC 3.1.1.5
   H2O + 2-hexadecanoyl-sn-glycerol 3-phosphate ⇌ 2 H+ + Glycerol-3-phosphate + Palmitate  (cytosol)
   Genes: LH20_RS09485 and LH20_RS22400 and LH20_RS13600

28. glycerol-3-phosphate acyltransferase (C14:0), EC 2.3.1.15
   Glycerol-3-phosphate + Myristoyl-ACP → ACP + 1-tetradecanoyl-sn-glycerol 3-phosphate  (cytosol)
   Genes: LH20_RS13615 or (LH20_RS09275 and LH20_RS11380)

29. 1-tetradecanoyl-sn-glycerol 3-phosphate O-acyltransferase (n-C14:0), EC 2.3.1.51
   H+ + Myristoyl-ACP + 1-tetradecanoyl-sn-glycerol 3-phosphate → ACP + 1,2-ditetradecanoyl-sn-glycerol 3-phosphate  (cytosol)
   Genes: LH20_RS20405 and LH20_RS13620 and LH20_RS09175

30. CDP-diacylglycerol synthetase (n-C14:0), EC 2.7.7.41
   CTP + 1,2-ditetradecanoyl-sn-glycerol 3-phosphate ⇌ PPi + H+ + CDP-1,2-ditetradecanoylglycerol  (cytosol)
   Genes: LH20_RS13695

31. Phosphatidylserine syntase (n-C14:0), EC 2.7.8.8
   L-Serine + CDP-1,2-ditetradecanoylglycerol → CMP + 2 H+ + phosphatidylserine ditetradecanoyl  (cytosol)
   Genes: LH20_RS13730

32. Phosphatidylserine decarboxylase (n-C14:0), EC 4.1.1.65
   2 H+ + phosphatidylserine ditetradecanoyl ⇌ CO2 + phosphatidylethanolamine ditetradecanoyl  (cytosol)
   Genes: LH20_RS13735

33. Phosphatidylglycerol synthase (n-C14:0), EC 2.7.8.5
   Glycerol-3-phosphate + CDP-1,2-ditetradecanoylglycerol ⇌ CMP + Phosphatidylglycerophosphate ditetradecanoyl  (cytosol)
   Genes: LH20_RS09605

34. Lysophospholipase L1 (2-acylglycerophosphotidate, n-C14:0) (periplasm), EC 3.1.1.5
   H2O + 1-tetradecanoyl-sn-glycerol 3-phosphate ⇌ H+ + Glycerol-3-phosphate + Myristic acid  (cytosol)
   Genes: LH20_RS09485 and LH20_RS22400 and LH20_RS13600

35. glycerol-3-phosphate acyltransferase (C18:1), EC 2.3.1.15
   2 H+ + Glycerol-3-phosphate + Octadecenoyl-ACP → ACP + 1-octadec-11-enoyl-sn-glycerol 3-phosphate  (cytosol)
   Genes: LH20_RS13615 or (LH20_RS09275 and LH20_RS11380)

36. 1-octadec-7-enoyl-sn-glycerol 3-phosphate O-acyltransferase (n-C18:1), EC 2.3.1.51
   H+ + Octadecenoyl-ACP + 1-octadec-11-enoyl-sn-glycerol 3-phosphate → ACP + 1,2-dioctadec-11-enoyl-sn-glycerol 3-phosphate  (cytosol)
   Genes: LH20_RS20405 and LH20_RS13620 and LH20_RS09175

37. CDP-diacylglycerol synthetase (n-C18:1), EC 2.7.7.41
   CTP + 1,2-dioctadec-11-enoyl-sn-glycerol 3-phosphate ⇌ PPi + H+ + CDP-1,2-dioctadec-11-enoylglycerol  (cytosol)
   Genes: LH20_RS13695

38. Phosphatidylserine syntase (n-C18:1), EC 2.7.8.8
   L-Serine + CDP-1,2-dioctadec-11-enoylglycerol → CMP + 2 H+ + phosphatidylserine dioctadec-11-enoyl  (cytosol)
   Genes: LH20_RS13730

39. Phosphatidylserine decarboxylase (n-C18:1), EC 4.1.1.65
   2 H+ + phosphatidylserine dioctadec-11-enoyl ⇌ CO2 + phosphatidylethanolamine dioctadec-11-enoyl  (cytosol)
   Genes: LH20_RS13735

40. Phosphatidylglycerol synthase (n-C14:1), EC 2.7.8.5
   Glycerol-3-phosphate + CDP-1,2-ditetradec-7-enoylglycerol ⇌ CMP + Phosphatidylglycerophosphate ditetradec-7-enoyl  (cytosol)
   Genes: LH20_RS09605

41. Lysophospholipase L2 (2-acylglycerophosphotidate, n-C14:0), EC 3.1.1.5
   H2O + 2-tetradecanoyl-sn-glycerol 3-phosphate ⇌ 2 H+ + Glycerol-3-phosphate + Myristic acid  (cytosol)
   Genes: LH20_RS09485 and LH20_RS22400 and LH20_RS13600

42. glycerol-3-phosphate acyltransferase (C14:1), EC 2.3.1.15
   2 H+ + Glycerol-3-phosphate + Tetradecenoyl-ACP → ACP + 1-tetradec-7-enoyl-sn-glycerol 3-phosphate  (cytosol)
   Genes: LH20_RS13615 or (LH20_RS09275 and LH20_RS11380)

43. Lysophospholipase L1 (2-acylglycerophosphotidate, n-C14:1) (periplasm), EC 3.1.1.5
   H2O + 1-tetradec-7-enoyl-sn-glycerol 3-phosphate → 2 H+ + Glycerol-3-phosphate + tetradecenoate  (cytosol)
   Genes: LH20_RS09485 and LH20_RS22400 and LH20_RS13600

44. glycerol-3-phosphate acyltransferase (C16:1), EC 2.3.1.15
   2 H+ + Glycerol-3-phosphate + Hexadecenoyl-ACP → ACP + 1-hexadec-9-enoyl-sn-glycerol 3-phosphate  (cytosol)
   Genes: LH20_RS13615 or (LH20_RS09275 and LH20_RS11380)

45. 1-hexadec-7-enoyl-sn-glycerol 3-phosphate O-acyltransferase (n-C16:1), EC 2.3.1.51
   H+ + Hexadecenoyl-ACP + 1-hexadec-9-enoyl-sn-glycerol 3-phosphate → ACP + 1,2-dihexadec-9-enoyl-sn-glycerol 3-phosphate  (cytosol)
   Genes: LH20_RS20405 and LH20_RS13620 and LH20_RS09175

46. CDP-diacylglycerol synthetase (n-C16:1), EC 2.7.7.41
   CTP + 1,2-dihexadec-9-enoyl-sn-glycerol 3-phosphate ⇌ PPi + H+ + CDP-1,2-dihexadec-9-enoylglycerol  (cytosol)
   Genes: LH20_RS13695

47. Phosphatidylserine syntase (n-C16:1), EC 2.7.8.8
   L-Serine + CDP-1,2-dihexadec-9-enoylglycerol → CMP + 2 H+ + phosphatidylserine dihexadec-9-enoyl  (cytosol)
   Genes: LH20_RS13730

48. Phosphatidylserine decarboxylase (n-C16:1), EC 4.1.1.65
   2 H+ + phosphatidylserine dihexadec-9-enoyl ⇌ CO2 + phosphatidylethanolamine dihexadec-9enoyl  (cytosol)
   Genes: LH20_RS13735

49. Phosphatidylglycerol synthase (n-C16:1), EC 2.7.8.5
   Glycerol-3-phosphate + CDP-1,2-dihexadec-9-enoylglycerol ⇌ CMP + Phosphatidylglycerophosphate dihexadec-9-enoyl  (cytosol)
   Genes: LH20_RS09605

50. Lysophospholipase L1 (2-acylglycerophosphotidate, n-C16:1) (periplasm), EC 3.1.1.5
   H2O + 1-hexadec-9-enoyl-sn-glycerol 3-phosphate ⇌ 2 H+ + Glycerol-3-phosphate + hexadecenoate  (cytosol)
   Genes: LH20_RS09485 and LH20_RS22400 and LH20_RS13600

51. glycerol-3-phosphate acyltransferase (C16:0), EC 2.3.1.15
   2 H+ + Glycerol-3-phosphate + Palmitoyl-ACP → ACP + 1-hexadecanoyl-sn-glycerol 3-phosphate  (cytosol)
   Genes: LH20_RS13615 or (LH20_RS09275 and LH20_RS11380)

52. 1-hexadecanoyl-sn-glycerol 3-phosphate O-acyltransferase (n-C16:0), EC 2.3.1.51
   H+ + Palmitoyl-ACP + 1-hexadecanoyl-sn-glycerol 3-phosphate → ACP + 1,2-dihexadecanoyl-sn-glycerol 3-phosphate  (cytosol)
   Genes: LH20_RS20405 and LH20_RS13620 and LH20_RS09175

53. CDP-diacylglycerol synthetase (n-C16:0), EC 2.7.7.41
   CTP + 1,2-dihexadecanoyl-sn-glycerol 3-phosphate ⇌ PPi + H+ + CDP-1,2-dihexadecanoylglycerol  (cytosol)
   Genes: LH20_RS13695

54. Phosphatidylserine syntase (n-C16:0), EC 2.7.8.8
   L-Serine + CDP-1,2-dihexadecanoylglycerol → CMP + 2 H+ + phosphatidylserine dihexadecanoyl  (cytosol)
   Genes: LH20_RS13730

55. Phosphatidylserine decarboxylase (n-C16:0), EC 4.1.1.65
   2 H+ + phosphatidylserine dihexadecanoyl ⇌ CO2 + phosphatidylethanolamine dihexadecanoyl  (cytosol)
   Genes: LH20_RS13735

56. Lysophospholipase L1 (2-acylglycerophosphoglycerol, n-C16:1) (periplasm), EC 3.1.1.5
   H2O + 1-Acyl-sn-glycero-3-phosphoglycerol hexadec-9-enoyl ⇌ H+ + Glycerophosphoglycerol + hexadecenoate  (cytosol)
   Genes: LH20_RS09485 and LH20_RS22400 and LH20_RS13600

57. Glycerophosphodiester phosphodiesterase (Glycerophosphoglycerol), EC 3.1.4.46
   H2O + Glycerophosphoglycerol → H+ + Glycerol-3-phosphate + Glycerol  (cytosol)
   Genes: LH20_RS15750 and LH20_RS17960

58. Lysophospholipase L2 (2-acylglycerophosphoglycerol, n-C12:0), EC 3.1.1.5
   H2O + 2-Acyl-sn-glycero-3-phosphoglycerol dodecanoyl ⇌ H+ + ddca + Glycerophosphoglycerol  (cytosol)
   Genes: LH20_RS09485 and LH20_RS22400 and LH20_RS13600

59. Lysophospholipase L1 (2-acylglycerophosphoethanolamine, n-C12:0) (periplasm), EC 3.1.1.5
   H2O + 1-Acyl-sn-glycero-3-phosphoethanolamine dodecanoyl ⇌ H+ + Glycerophosphoethanolamine + ddca  (cytosol)
   Genes: LH20_RS09485 and LH20_RS22400 and LH20_RS13600

60. Lysophospholipase L2 (2-acylglycerophosphoethanolamine, n-C18:1), EC 3.1.1.5
   H2O + 2-Acyl-sn-glycero-3-phosphoethanolamine octadec-11-enoyl ⇌ H+ + Glycerophosphoethanolamine + octadecenoate  (cytosol)
   Genes: LH20_RS09485 and LH20_RS22400 and LH20_RS13600

61. Lysophospholipase L2 (2-acylglycerophosphoethanolamine, n-C14:0), EC 3.1.1.5
   H2O + 2-Acyl-sn-glycero-3-phosphoethanolamine tetradecanoyl ⇌ H+ + Glycerophosphoethanolamine + Myristic acid  (cytosol)
   Genes: LH20_RS09485 and LH20_RS22400 and LH20_RS13600

62. Lysophospholipase L2 (2-acylglycerophosphoethanolamine, n-C18:0), EC 3.1.1.5
   H2O + 2-Acyl-sn-glycero-3-phosphoethanolamine (n-C18:0) ⇌ H+ + Glycerophosphoethanolamine + ocdca  (cytosol)
   Genes: LH20_RS09485 and LH20_RS22400 and LH20_RS13600

63. Lysophospholipase L1 (2-acylglycerophosphoethanolamine, n-C14:0) (periplasm), EC 3.1.1.5
   H2O + 1-Acyl-sn-glycero-3-phosphoethanolamine tetradecanoyl ⇌ H+ + Glycerophosphoethanolamine + Myristic acid  (cytosol)
   Genes: LH20_RS09485 and LH20_RS22400 and LH20_RS13600

64. sn-Glycero-3-phosphoethanolamine glycerophosphohydrolase, EC 3.1.4.2, 3.1.4.46
   H2O + Glycerophosphoethanolamine → H+ + Glycerol-3-phosphate + Aminoethanol  (cytosol)
   Genes: LH20_RS15750 and LH20_RS17960
   KEGG R01470

65. ethanolamine ammonia-lyase (acetaldehyde-forming), EC 4.3.1.7
   Aminoethanol → NH3 + Acetaldehyde  (cytosol)
   Genes: LH20_RS03040 or LH20_RS03035
   KEGG R00749

66. Lysophospholipase L1 (2-acylglycerophosphoethanolamine, n-C16:0) (periplasm), EC 3.1.1.5
   H2O + 1-Acyl-sn-glycero-3-phosphoethanolamine hexadecanoyl ⇌ H+ + Palmitate + Glycerophosphoethanolamine  (cytosol)
   Genes: LH20_RS09485 and LH20_RS22400 and LH20_RS13600

67. Lysophospholipase L1 (2-acylglycerophosphoglycerol, n-C16:0) (periplasm), EC 3.1.1.5
   H2O + 1-Acyl-sn-glycero-3-phosphoglycerol hexadecanoyl ⇌ H+ + Palmitate + Glycerophosphoglycerol  (cytosol)
   Genes: LH20_RS09485 and LH20_RS22400 and LH20_RS13600

68. Lysophospholipase L2 (2-acylglycerophosphoglycerol, n-C16:0), EC 3.1.1.5
   H2O + 2-Acyl-sn-glycero-3-phosphoglycerol hexadecanoyl ⇌ H+ + Palmitate + Glycerophosphoglycerol  (cytosol)
   Genes: LH20_RS09485 and LH20_RS22400 and LH20_RS13600

69. Lysophospholipase L1 (2-acylglycerophosphoglycerol, n-C18:0) (periplasm), EC 3.1.1.5
   H2O + 1-Acyl-sn-glycero-3-phosphoglycerol octadecanoyl ⇌ H+ + ocdca + Glycerophosphoglycerol  (cytosol)
   Genes: LH20_RS09485 and LH20_RS22400 and LH20_RS13600

70. Lysophospholipase L2 (2-acylglycerophosphoglycerol, n-C18:0), EC 3.1.1.5
   H2O + 2-Acyl-sn-glycero-3-phosphoglycerol octadecanoyl ⇌ H+ + ocdca + Glycerophosphoglycerol  (cytosol)
   Genes: LH20_RS09485 and LH20_RS22400 and LH20_RS13600

71. Lysophospholipase L1 (2-acylglycerophosphoglycerol, n-C14:1) (periplasm), EC 3.1.1.5
   H2O + 1-Acyl-sn-glycero-3-phosphoglycerol tetradec-7-enoyl ⇌ H+ + Glycerophosphoglycerol + tetradecenoate  (cytosol)
   Genes: LH20_RS09485 and LH20_RS22400 and LH20_RS13600

72. Lysophospholipase L2 (2-acylglycerophosphoglycerol, n-C14:0), EC 3.1.1.5
   H2O + 2-Acyl-sn-glycero-3-phosphoglycerol tetradecanoyl ⇌ H+ + Glycerophosphoglycerol + Myristic acid  (cytosol)
   Genes: LH20_RS09485 and LH20_RS22400 and LH20_RS13600

73. Lysophospholipase L2 (2-acylglycerophosphoglycerol, n-C18:1), EC 3.1.1.5
   H2O + 2-Acyl-sn-glycero-3-phosphoglycerol octadec-11-enoyl ⇌ H+ + Glycerophosphoglycerol + octadecenoate  (cytosol)
   Genes: LH20_RS09485 and LH20_RS22400 and LH20_RS13600

74. Lysophospholipase L1 (2-acylglycerophosphoglycerol, n-C12:0) (periplasm), EC 3.1.1.5
   H2O + 1-Acyl-sn-glycero-3-phosphoglycerol dodecanoyl ⇌ H+ + ddca + Glycerophosphoglycerol  (cytosol)
   Genes: LH20_RS09485 and LH20_RS22400 and LH20_RS13600

75. Lysophospholipase L1 (2-acylglycerophosphoglycerol, n-C14:0) (periplasm), EC 3.1.1.5
   H2O + 1-Acyl-sn-glycero-3-phosphoglycerol tetradecanoyl ⇌ H+ + Glycerophosphoglycerol + Myristic acid  (cytosol)
   Genes: LH20_RS09485 and LH20_RS22400 and LH20_RS13600

76. Lysophospholipase L1 (2-acylglycerophosphoglycerol, n-C18:1) (periplasm), EC 3.1.1.5
   H2O + 1-Acyl-sn-glycero-3-phosphoglycerol octadec-11-enoyl ⇌ H+ + Glycerophosphoglycerol + octadecenoate  (cytosol)
   Genes: LH20_RS09485 and LH20_RS22400 and LH20_RS13600

77. Lysophospholipase L2 (2-acylglycerophosphoglycerol, n-C16:1), EC 3.1.1.5
   H2O + 2-Acyl-sn-glycero-3-phosphoglycerol hexadec-9-enoyl ⇌ H+ + Glycerophosphoglycerol + hexadecenoate  (cytosol)
   Genes: LH20_RS09485 and LH20_RS22400 and LH20_RS13600

78. Lysophospholipase L2 (2-acylglycerophosphoethanolamine, n-C16:1), EC 3.1.1.5
   H2O + 2-Acyl-sn-glycero-3-phosphoethanolamine hexadec-9-enoyl ⇌ H+ + Glycerophosphoethanolamine + hexadecenoate  (cytosol)
   Genes: LH20_RS09485 and LH20_RS22400 and LH20_RS13600

79. Lysophospholipase L1 (2-acylglycerophosphoethanolamine, n-C14:1) (periplasm), EC 3.1.1.5
   H2O + 1-Acyl-sn-glycero-3-phosphoethanolamine tetradec-7-enoyl ⇌ H+ + Glycerophosphoethanolamine + tetradecenoate  (cytosol)
   Genes: LH20_RS09485 and LH20_RS22400 and LH20_RS13600

80. 1-tetradec-7-enoyl-sn-glycerol 3-phosphate O-acyltransferase (n-C14:1), EC 2.3.1.51
   H+ + Tetradecenoyl-ACP + 1-tetradec-7-enoyl-sn-glycerol 3-phosphate → ACP + 1,2-ditetradec-7-enoyl-sn-glycerol 3-phosphate  (cytosol)
   Genes: LH20_RS20405 and LH20_RS13620 and LH20_RS09175

81. CDP-diacylglycerol synthetase (n-C14:1), EC 2.7.7.41
   CTP + 1,2-ditetradec-7-enoyl-sn-glycerol 3-phosphate ⇌ PPi + H+ + CDP-1,2-ditetradec-7-enoylglycerol  (cytosol)
   Genes: LH20_RS13695

82. Phosphatidylserine syntase (n-C14:1), EC 2.7.8.8
   L-Serine + CDP-1,2-ditetradec-7-enoylglycerol → CMP + 2 H+ + phosphatidylserine ditetradec-7-enoyl  (cytosol)
   Genes: LH20_RS13730

83. Phosphatidylserine decarboxylase (n-C14:1), EC 4.1.1.65
   2 H+ + phosphatidylserine ditetradec-7-enoyl ⇌ CO2 + phosphatidylethanolamine ditetradec-7-enoyl  (cytosol)
   Genes: LH20_RS13735

84. 1-octadecanoyl-sn-glycerol 3-phosphate O-acyltransferase (n-C18:0), EC 2.3.1.51
   2 H+ + Octadecanoyl-ACP + 1-octadecanoyl-sn-glycerol 3-phosphate → ACP + 1,2-dioctadecanoyl-sn-glycerol 3-phosphate  (cytosol)
   Genes: LH20_RS20405 and LH20_RS13620 and LH20_RS09175

85. CDP-diacylglycerol synthetase (n-C18:0), EC 2.7.7.41
   CTP + 1,2-dioctadecanoyl-sn-glycerol 3-phosphate ⇌ PPi + H+ + CDP-1,2-dioctadecanoylglycerol  (cytosol)
   Genes: LH20_RS13695

86. Phosphatidylserine syntase (n-C18:0), EC 2.7.8.8
   L-Serine + CDP-1,2-dioctadecanoylglycerol → CMP + 2 H+ + phosphatidylserine dioctadecanoyl  (cytosol)
   Genes: LH20_RS13730

87. Phosphatidylserine decarboxylase (n-C18:0), EC 4.1.1.65
   2 H+ + phosphatidylserine dioctadecanoyl ⇌ CO2 + phosphatidylethanolamine dioctadecanoyl  (cytosol)
   Genes: LH20_RS13735

88. sn-Glycero-3-phosphocholine glycerophosphohydrolase, EC 3.1.4.2, 3.1.4.46
   H2O + Glycerophosphocholine → H+ + Glycerol-3-phosphate + Choline  (cytosol)
   Genes: LH20_RS15750 and LH20_RS17960
   KEGG R01030

89. Lysophospholipase L2 (2-acylglycerophosphoglycerol, n-C14:1), EC 3.1.1.5
   H2O + 2-Acyl-sn-glycero-3-phosphoglycerol tetradec-7-enoyl → H+ + Glycerophosphoglycerol + tetradecenoate  (cytosol)
   Genes: LH20_RS09485 and LH20_RS22400 and LH20_RS13600

90. Lysophospholipase L2 (2-acylglycerophosphoethanolamine, n-C14:1), EC 3.1.1.5
   H2O + 2-Acyl-sn-glycero-3-phosphoethanolamine tetradec-7-enoyl → H+ + Glycerophosphoethanolamine + tetradecenoate  (cytosol)
   Genes: LH20_RS09485 and LH20_RS22400 and LH20_RS13600

91. Lysophospholipase L1 (2-acylglycerophosphoethanolamine, n-C18:0) (periplasm), EC 3.1.1.5
   H2O + H+ + L-2-Lysophosphatidylethanolamine → Glycerophosphoethanolamine + ocdca  (cytosol)
   Genes: LH20_RS09485 and LH20_RS22400 and LH20_RS13600

92. Lysophospholipase L2 (2-acylglycerophosphotidate, n-C14:1), EC 3.1.1.5
   H2O + 2-tetradec-7-enoyl-sn-glycerol 3-phosphate → 2 H+ + Glycerol-3-phosphate + tetradecenoate  (cytosol)
   Genes: LH20_RS09485 and LH20_RS22400 and LH20_RS13600